Organism: Olea europaea
Source: MapMan bin assignment (PLAZA 5.0)

Genes assigned to this bin (1):
- Oeu033890.1

MapMan bin: Protein biosynthesis > organelle machinery > mitochondrial ribosome > mitochondrial ribosome-associated proteins > regulatory protein (PPR336)
Identifier: 17.7.1.3.2
Parent bin: Protein biosynthesis > organelle machinery > mitochondrial ribosome > mitochondrial ribosome-associated proteins
